Solute transport > carrier-mediated transport > MFS superfamily > DHA-1 family > phosphate transporter (PHT5)
Lactuca sativa, MapMan bin assignment (PLAZA 5.0)

Identifier: 24.2.2.2.3
Parent bin: Solute transport > carrier-mediated transport > MFS superfamily > DHA-1 family

Genes assigned to this bin (3):
- Lsat_1_v5_gn_3_5980
- Lsat_1_v5_gn_6_12921
- Lsat_1_v5_gn_7_8081
